One subsystem of Nitrospiraceae bacterium isolate NOB02 (Dengtongchu/Genome-metabolic-model), a genome-scale metabolic model of Nitrospiraceae bacterium: 29 reactions and 2 genes.
The model file names no subsystems; reactions are grouped by the subsystem or pathway that their identifiers have in BiGG, VMH, KEGG or MetaCyc, so a group may be only a fragment of its pathway.

1. MNXR19104
   Chsterol c + Nicotinamide adenine dinucleotide => Cholest-4-en-3-one + H+ + Nicotinamide adenine dinucleotide - reduced  (cytosol)
   Genes: MEX5280624_1

2. MNXR19061
   Cholest-4-en-3-one + Nicotinamide adenine dinucleotide - reduced + O2 => H+ + H2O + 26-Hydroxycholest-4-en-3-one + Nicotinamide adenine dinucleotide  (cytosol)

3. CYP2
   26-Hydroxycholest-4-en-3-one + Nicotinamide adenine dinucleotide => H+ + Nicotinamide adenine dinucleotide - reduced + 26-Oxocholest-4-en-3-one  (cytosol)

4. CYP3
   H+ + Nicotinamide adenine dinucleotide - reduced + O2 + 26-Oxocholest-4-en-3-one => 26-Carboxycholest-4-en-3-one + H2O + Nicotinamide adenine dinucleotide  (cytosol)

5. MNXR86378
   ATP + 26-Carboxycholest-4-en-3-one + Coenzyme A + 3 H+ => ADP + CoA-cholest-4-en-3-one C8 side chain + Phosphate  (cytosol)

6. MNXR87732
   CoA-cholest-4-en-3-one C8 side chain + Flavin adenine dinucleotide oxidized => CoA-24-ene-cholest-4-en-3-one C8 side chain + Flavin adenine dinucleotide reduced  (cytosol)

7. ECHA191
   CoA-24-ene-cholest-4-en-3-one C8 side chain + H2O <=> CoA-24-hydroxy-cholest-4-en-3-one C8 side chain  (cytosol)

8. FADB2
   CoA-24-hydroxy-cholest-4-en-3-one C8 side chain + Nicotinamide adenine dinucleotide => H+ + Nicotinamide adenine dinucleotide - reduced + CoA-24-one-cholest-4-en-3-one C8 side chain  (cytosol)

9. MNXR76950
   Coenzyme A + CoA-24-one-cholest-4-en-3-one C8 side chain => CoA-cholest-4-en-3-one C5 side chain + Propanoyl-CoA  (cytosol)

10. MNXR87732
   CoA-cholest-4-en-3-one C5 side chain + Flavin adenine dinucleotide oxidized => CoA-22-ene-cholest-4-en-3-one C5 side chain + Flavin adenine dinucleotide reduced  (cytosol)

11. ECHA192
   CoA-22-ene-cholest-4-en-3-one C5 side chain + H2O <=> CoA-22-hydroxy-cholest-4-en-3-one C5 side chain  (cytosol)

12. FADB3
   CoA-22-hydroxy-cholest-4-en-3-one C5 side chain + Nicotinamide adenine dinucleotide => H+ + Nicotinamide adenine dinucleotide - reduced + CoA-22-one-cholest-4-en-3-one C5 side chain  (cytosol)

13. MNXR22325
   Coenzyme A + CoA-22-one-cholest-4-en-3-one C5 side chain => Acetyl-CoA + CoA-cholest-4-en-3-one C3 side chain  (cytosol)

14. MNXR87738
   CoA-cholest-4-en-3-one C3 side chain + Flavin adenine dinucleotide oxidized + H+ => CoA-20-ene-cholest-4-en-3-one C5 side chain + Flavin adenine dinucleotide reduced  (cytosol)

15. ECHA193
   CoA-20-ene-cholest-4-en-3-one C5 side chain + H2O <=> CoA-20-hydroxy-cholest-4-en-3-one C5 side chain  (cytosol)

16. MNXR76960
   CoA-20-hydroxy-cholest-4-en-3-one C5 side chain => Androst-4-ene-3,17-dione + 4 H+ + Propanoyl-CoA  (cytosol)

17. MNXR85993
   Androst-4-ene-3,17-dione + Nicotinamide adenine dinucleotide => Androsta-1,4-diene-3,17-dione + H+ + Nicotinamide adenine dinucleotide - reduced  (cytosol)

18. R09860
   Androsta-1,4-diene-3,17-dione + H+ + Nicotinamide adenine dinucleotide - reduced + O2 => 9alpha-Hydroxyandrosta-1,4-diene-3,17-dione + H2O + Nicotinamide adenine dinucleotide  (cytosol)

19. MNXR19078
   9alpha-Hydroxyandrosta-1,4-diene-3,17-dione => Secophenol  (cytosol)

20. MNXR75761
   Secophenol + Reduced FMN + O2 => 3,4-Dihydroxy-9,10-secoandrosta-1,3,5(10)-triene-9,17-dione + FMN C17H19N4O9P + H2O  (cytosol)

21. R04597
   3,4-Dihydroxy-9,10-secoandrosta-1,3,5(10)-triene-9,17-dione + O2 => 9,10-disecoandrosta-1(10),2-dien-4-oate  (cytosol)

22. MNXR76953
   9,10-disecoandrosta-1(10),2-dien-4-oate + H2O => (2Z,4Z)-2-Hydroxyhexa-2,4-dienoic acid + 3-[(3aS,4S,7aS)-7a-Methyl-1,5-dioxo-octahydro-1H-inden-4-yl]propanoic acid  (cytosol)
   Genes: MEX5280817_1

23. R09960
   H2O + (2Z,4Z)-2-Hydroxyhexa-2,4-dienoic acid => 4-Hydroxy-2-oxohexanoic acid + H+  (cytosol)

24. HIPA
   H+ + 3-[(3aS,4S,7aS)-7a-Methyl-1,5-dioxo-octahydro-1H-inden-4-yl]propanoic acid + Nicotinamide adenine dinucleotide - reduced => 3-[(3aS,4S,7aS)-7a-Methyl-1-hydroxy-5-oxo-octahydro-1H-inden-4-yl]propanoic acid + Nicotinamide adenine dinucleotide  (cytosol)

25. IPDAB
   3-[(3aS,4S,7aS)-7a-Methyl-1-hydroxy-5-oxo-octahydro-1H-inden-4-yl]propanoic acid + ATP + Coenzyme A + 3 H+ => 5-hydroxy-3-[(3aS,4S,5R,7aS)-7a-methyl-1,5-dioxo-octahydro-1H-inden-4-yl]propanoyl-CoA + AMP + Diphosphate  (cytosol)

26. MNXR87739
   5-hydroxy-3-[(3aS,4S,5R,7aS)-7a-methyl-1,5-dioxo-octahydro-1H-inden-4-yl]propanoyl-CoA + Flavin adenine dinucleotide oxidized => Flavin adenine dinucleotide reduced + (2E)-3-[(3aS,4S,5R,7aS)-5-hydroxy-7a-methyl-1-oxo-octahydro-1H-inden-4-yl]prop-2-enoyl-CoA  (cytosol)

27. MNXR84970
   H2O + (2E)-3-[(3aS,4S,5R,7aS)-5-hydroxy-7a-methyl-1-oxo-octahydro-1H-inden-4-yl]prop-2-enoyl-CoA => 3-[(3aS,4S,5R,7aS)-5-hydroxy-7a-methyl-1-oxo-octahydro-1H-inden-4-yl]-3-hydroxypropanoyl-CoA  (cytosol)

28. MNXR22345
   3-[(3aS,4S,5R,7aS)-5-hydroxy-7a-methyl-1-oxo-octahydro-1H-inden-4-yl]-3-hydroxypropanoyl-CoA + Nicotinamide adenine dinucleotide => H+ + 3-[(3aS,4S,5R,7aS)-5-hydroxy-7a-methyl-1-oxo-octahydro-1H-inden-4-yl]-3-oxopropanoyl-CoA + Nicotinamide adenine dinucleotide - reduced  (cytosol)

29. HIAA
   H2O + 3-[(3aS,4S,5R,7aS)-5-hydroxy-7a-methyl-1-oxo-octahydro-1H-inden-4-yl]-3-oxopropanoyl-CoA => Acetyl-CoA + 3-[(3aS,4S,5R,7aS)-5-hydroxy-7a-methyl-1-oxo-octahydro-1H-indene-4-carboxylate  (cytosol)

Subsystem: Cholesterol degradation